Peptidoglycan biosynthesis - Anaerococcus vaginalis
KEGG pathway avg00550
Organism: Anaerococcus vaginalis (Prokaryotes > Bacteria > other Bacillota > Anaerococcus)
Derived from the reference map by orthology, which does not show that the pathway is active here.
Class: Metabolism > Glycan biosynthesis and metabolism

Reactions
- UDP-N-acetyl-alpha-D-glucosamine => UDP-N-acetyl-3-(1-carboxyvinyl)-D-glucosamine. Phosphoenolpyruvate + UDP-N-acetyl-alpha-D-glucosamine <=> UDP-N-acetyl-3-(1-carboxyvinyl)-D-glucosamine + Orthophosphate (R00660, EC 2.5.1.7). Catalysed by UDP-N-acetylglucosamine 1-carboxyvinyltransferase: murA (I6H45_05905).
- UDP-N-acetyl-3-(1-carboxyvinyl)-D-glucosamine => UDP-N-acetylmuramate. UDP-N-acetylmuramate + NAD+ <=> UDP-N-acetyl-3-(1-carboxyvinyl)-D-glucosamine + NADH + H+ (R03191, EC 1.3.1.98). Catalysed by UDP-N-acetylmuramate dehydrogenase: murB (I6H45_03755).
- UDP-N-acetylmuramate => UDP-N-acetylmuramoyl-L-alanine. ATP + UDP-N-acetylmuramate + L-Alanine <=> ADP + Orthophosphate + UDP-N-acetylmuramoyl-L-alanine (R03193, EC 6.3.2.8). Catalysed by UDP-N-acetylmuramate--alanine ligase: murC (I6H45_05005).
- UDP-N-acetylmuramoyl-L-alanine => UDP-N-acetylmuramoyl-L-alanyl-D-glutamate. ATP + UDP-N-acetylmuramoyl-L-alanine + D-Glutamate <=> ADP + Orthophosphate + UDP-N-acetylmuramoyl-L-alanyl-D-glutamate (R02783, EC 6.3.2.9). Catalysed by UDP-N-acetylmuramoylalanine--D-glutamate ligase: murD (I6H45_06085).
- UDP-N-acetylmuramoyl-L-alanyl-gamma-D-glutamyl-L-lysine + D-Alanyl-D-alanine => UDPMurNAc(oyl-L-Ala-D-gamma-Glu-L-Lys-D-Ala-D-Ala). ATP + UDP-N-acetylmuramoyl-L-alanyl-gamma-D-glutamyl-L-lysine + D-Alanyl-D-alanine <=> ADP + Orthophosphate + UDPMurNAc(oyl-L-Ala-D-gamma-Glu-L-Lys-D-Ala-D-Ala) (R04573, EC 6.3.2.10). Catalysed by UDP-N-acetylmuramoyl-tripeptide--D-alanyl-D-alanine ligase: I6H45_07305.
- UDPMurNAc(oyl-L-Ala-D-gamma-Glu-L-Lys-D-Ala-D-Ala) + di-trans,poly-cis-Undecaprenyl phosphate => MurAc(oyl-L-Ala-D-gamma-Glu-L-Lys-D-Ala-D-Ala)-diphospho-undecaprenol. UDPMurNAc(oyl-L-Ala-D-gamma-Glu-L-Lys-D-Ala-D-Ala) + di-trans,poly-cis-Undecaprenyl phosphate <=> UMP + MurAc(oyl-L-Ala-D-gamma-Glu-L-Lys-D-Ala-D-Ala)-diphospho-undecaprenol (R05629, EC 2.7.8.13). Catalysed by phospho-N-acetylmuramoyl-pentapeptide-transferase: I6H45_06090.
- MurAc(oyl-L-Ala-D-gamma-Glu-L-Lys-D-Ala-D-Ala)-diphospho-undecaprenol => Undecaprenyl-diphospho-N-acetylmuramoyl-(N-acetylglucosamine)-L-alanyl-gamma-D-glutamyl-L-lysyl-D-alanyl-D-alanine. MurAc(oyl-L-Ala-D-gamma-Glu-L-Lys-D-Ala-D-Ala)-diphospho-undecaprenol + UDP-N-acetyl-alpha-D-glucosamine <=> Undecaprenyl-diphospho-N-acetylmuramoyl-(N-acetylglucosamine)-L-alanyl-gamma-D-glutamyl-L-lysyl-D-alanyl-D-alanine + UDP (R05662, EC 2.4.1.227). Catalysed by UDP-N-acetylglucosamine--N-acetylmuramyl-(pentapeptide) pyrophosphoryl-undecaprenol N-acetylglucosamine transferase: murG (I6H45_06080).
- Undecaprenyl-diphospho-N-acetylmuramoyl-(N-acetylglucosamine)-L-alanyl-gamma-D-glutamyl-L-lysyl-D-alanyl-D-alanine => Undecaprenyl-diphospho-N-acetylmuramoyl-(N-acetylglucosamine)-L-alanyl-D-isoglutaminyl-L-lysyl-D-alanyl-D-alanine. ATP + Undecaprenyl-diphospho-N-acetylmuramoyl-(N-acetylglucosamine)-L-alanyl-gamma-D-glutamyl-L-lysyl-D-alanyl-D-alanine + Ammonia <=> ADP + Orthophosphate + Undecaprenyl-diphospho-N-acetylmuramoyl-(N-acetylglucosamine)-L-alanyl-D-isoglutaminyl-L-lysyl-D-alanyl-D-alanine (R05030, EC 6.3.5.13). Catalysed by lipid II isoglutaminyl synthase (glutamine-hydrolysing): I6H45_05070; lipid II isoglutaminyl synthase (glutamine-hydrolysing): I6H45_05075.
- Undecaprenyl-diphospho-N-acetylmuramoyl-(N-acetylglucosamine)-L-alanyl-gamma-D-glutamyl-L-lysyl-D-alanyl-D-alanine => Undecaprenyl-diphospho-N-acetylmuramoyl-(N-acetylglucosamine)-L-alanyl-gamma-D-glutamyl-L-lysyl-(L-alanyl)-D-alanyl-D-alanine. L-Alanyl-tRNA + Undecaprenyl-diphospho-N-acetylmuramoyl-(N-acetylglucosamine)-L-alanyl-gamma-D-glutamyl-L-lysyl-D-alanyl-D-alanine <=> tRNA(Ala) + Undecaprenyl-diphospho-N-acetylmuramoyl-(N-acetylglucosamine)-L-alanyl-gamma-D-glutamyl-L-lysyl-(L-alanyl)-D-alanyl-D-alanine (R08779, EC 2.3.2.10). Catalysed by serine/alanine adding enzyme: I6H45_04225.
- UDP-N-acetylmuramoyl-L-alanyl-D-glutamate => UDP-N-acetylmuramoyl-L-alanyl-gamma-D-glutamyl-meso-2,6-diaminopimelate. ATP + UDP-N-acetylmuramoyl-L-alanyl-D-glutamate + meso-2,6-Diaminoheptanedioate <=> ADP + Orthophosphate + UDP-N-acetylmuramoyl-L-alanyl-gamma-D-glutamyl-meso-2,6-diaminopimelate (R02788, EC 6.3.2.13). Catalysed by UDP-N-acetylmuramoyl-L-alanyl-D-glutamate--2,6-diaminopimelate ligase: I6H45_08005.
- UDP-N-acetylmuramoyl-L-alanyl-gamma-D-glutamyl-meso-2,6-diaminopimelate + D-Alanyl-D-alanine => UDP-N-acetylmuramoyl-L-alanyl-D-glutamyl-6-carboxy-L-lysyl-D-alanyl-D-alanine. ATP + UDP-N-acetylmuramoyl-L-alanyl-gamma-D-glutamyl-meso-2,6-diaminopimelate + D-Alanyl-D-alanine <=> ADP + Orthophosphate + UDP-N-acetylmuramoyl-L-alanyl-D-glutamyl-6-carboxy-L-lysyl-D-alanyl-D-alanine (R04617, EC 6.3.2.10). Catalysed by UDP-N-acetylmuramoyl-tripeptide--D-alanyl-D-alanine ligase: I6H45_07305.
- UDP-N-acetylmuramoyl-L-alanyl-D-glutamyl-6-carboxy-L-lysyl-D-alanyl-D-alanine + di-trans,poly-cis-Undecaprenyl phosphate => Undecaprenyl-diphospho-N-acetylmuramoyl-L-alanyl-D-glutamyl-meso-2,6-diaminopimeloyl-D-alanyl-D-alanine. UDP-N-acetylmuramoyl-L-alanyl-D-glutamyl-6-carboxy-L-lysyl-D-alanyl-D-alanine + di-trans,poly-cis-Undecaprenyl phosphate <=> UMP + Undecaprenyl-diphospho-N-acetylmuramoyl-L-alanyl-D-glutamyl-meso-2,6-diaminopimeloyl-D-alanyl-D-alanine (R05630, EC 2.7.8.13). Catalysed by phospho-N-acetylmuramoyl-pentapeptide-transferase: I6H45_06090.
- Undecaprenyl-diphospho-N-acetylmuramoyl-L-alanyl-D-glutamyl-meso-2,6-diaminopimeloyl-D-alanyl-D-alanine => Undecaprenyl-diphospho-N-acetylmuramoyl-(N-acetylglucosamine)-L-alanyl-D-glutamyl-meso-2,6-diaminopimeloyl-D-alanyl-D-alanine. Undecaprenyl-diphospho-N-acetylmuramoyl-L-alanyl-D-glutamyl-meso-2,6-diaminopimeloyl-D-alanyl-D-alanine + UDP-N-acetyl-alpha-D-glucosamine <=> Undecaprenyl-diphospho-N-acetylmuramoyl-(N-acetylglucosamine)-L-alanyl-D-glutamyl-meso-2,6-diaminopimeloyl-D-alanyl-D-alanine + UDP (R05032, EC 2.4.1.227). Catalysed by UDP-N-acetylglucosamine--N-acetylmuramyl-(pentapeptide) pyrophosphoryl-undecaprenol N-acetylglucosamine transferase: murG.
- UDP-N-acetyl-3-(1-carboxyvinyl)-D-glucosamine => UDP-N-acetylmuramate. UDP-N-acetylmuramate + NADP+ <=> UDP-N-acetyl-3-(1-carboxyvinyl)-D-glucosamine + NADPH + H+ (R03192, EC 1.3.1.98). Catalysed by UDP-N-acetylmuramate dehydrogenase: murB.
- D-Alanine <=> D-Alanyl-D-alanine. ATP + 2 D-Alanine <=> ADP + Orthophosphate + D-Alanyl-D-alanine (R01150, EC 6.3.2.4). Catalysed by D-alanine-D-alanine ligase: I6H45_07300.
- trans,trans-Farnesyl diphosphate => di-trans,poly-cis-Undecaprenyl diphosphate. trans,trans-Farnesyl diphosphate + 8 Isopentenyl diphosphate <=> di-trans,poly-cis-Undecaprenyl diphosphate + 8 Diphosphate (R06447, EC 2.5.1.31). Catalysed by undecaprenyl diphosphate synthase: I6H45_02615.
- di-trans,poly-cis-Undecaprenyl diphosphate => di-trans,poly-cis-Undecaprenyl phosphate. di-trans,poly-cis-Undecaprenyl diphosphate + H2O <=> di-trans,poly-cis-Undecaprenyl phosphate + Orthophosphate (R05627, EC 3.6.1.27). Catalysed by undecaprenyl-diphosphatase: I6H45_00710; undecaprenyl-diphosphatase: I6H45_03495.

Other genes on the map
- I6H45_06130: transglycosylase domain-containing protein [K05366; EC 2.4.99.28, 3.4.16.4]
- I6H45_03580: penicillin-binding protein [K05515; EC 3.4.16.4]
- I6H45_04480: penicillin-binding protein 2 [K05364]
- I6H45_06485: D-alanyl-D-alanine carboxypeptidase [K07258; EC 3.4.16.4]
- I6H45_02115: M15 family metallopeptidase [K07260; EC 3.4.17.14]
